Organism: Beta vulgaris subsp. vulgaris
Source: MapMan bin assignment (MapMan store resource 534)

Component DDP (2):
bv4_073390_uzew, bv9_210880_etud

Component MSI3 (1):
bv9_214050_kqfy

MapMan bin: Chromatin organisation > nucleosome remodeling > ISWI chromatin remodeling complexes > ISWI-CDM complex
Identifier: 12.4.2.2
Parent bin: Chromatin organisation > nucleosome remodeling > ISWI chromatin remodeling complexes
Child terms with annotated genes: Chromatin organisation > nucleosome remodeling > ISWI chromatin remodeling complexes > ISWI-CDM complex > component DDP (2); Chromatin organisation > nucleosome remodeling > ISWI chromatin remodeling complexes > ISWI-CDM complex > component MSI3 (1)
